Fatty Acid Degradation in Solirubrum puertoriconensis MC1A
Subsystem of EMBL GEMs Solirubrum puertoriconensis MC1A, a genome-scale metabolic model of Solirubrum puertoriconensis MC1A. It holds 3 reactions and 4 genes.
The model file names no subsystems; reactions are grouped by the subsystem or pathway that their identifiers have in BiGG, VMH, KEGG or MetaCyc, so a group may be only a fragment of its pathway.

1. Acyl-CoA dehydrogenase (butanoyl-CoA) (ACOAD1), EC 1.3.99.2
   Crotonoyl-CoA + H+ + NADH → Butanoyl-CoA + NAD+  (cytosol)
   Genes: WP_059071708.1 or WP_059072004.1 or WP_059072098.1

2. Acyl-CoA dehydrogenase (hexanoyl-CoA) (ACOAD2), EC 1.3.1.44
   H+ + Trans-Hex-2-enoyl-CoA + NADH → Hexanoyl-CoA (n-C6:0CoA) + NAD+  (cytosol)
   Genes: WP_059071708.1 or WP_059072098.1

3. Fatty acid  CoA ligase  tetradecanoate (FACOAL140)
   ATP + CoA + Tetradecanoate (n-C14:0) → AMP + Diphosphate + Tetradecanoyl-CoA (n-C14:0CoA)  (cytosol)
   Genes: WP_059069427.1

Genes: WP_059071708.1, WP_059072004.1, WP_059072098.1, WP_059069427.1